# RNA processing > organelle machinery > post-transcriptional gene expression regulation > plastidial mRNA processing factor (PPR10)

Organism: Triticum aestivum
Source: MapMan bin assignment (PLAZA 5.0)

Genes assigned to this bin (6):
- LOC123149362 (pentatricopeptide repeat-containing protein 10, chloroplastic)
- LOC123164939 (pentatricopeptide repeat-containing protein 10, chloroplastic)
- LOC123156915 (pentatricopeptide repeat-containing protein 10, chloroplastic)
- TraesCS2A03G0405200
- LOC123044357 (pentatricopeptide repeat-containing protein At5g02860)
- LOC123052231 (pentatricopeptide repeat-containing protein At5g02860)

Identifier: 16.11.5.3
Parent bin: RNA processing > organelle machinery > post-transcriptional gene expression regulation
